MapMan bin: RNA biosynthesis > transcriptional regulation > transcription factor (EIL)
Species: Brassica rapa
Database: MapMan bin assignment (PLAZA 5.0)
Identifier: 15.5.11
Parent bin: RNA biosynthesis > transcriptional regulation

Genes assigned to this bin (12):
BraA10t43973Z BraA03t09787Z BraA06t26125Z BraA01t03507Z BraA02t06931Z BraA03t13345Z BraA03t11890Z BraA05t21684Z BraA02t05616Z BraA07t31508Z BraA02t05017Z BraA07t30609Z
